Glycerophospholipid metabolism in Klebsiella oxytoca ERR2221348 (part 1 of 2)
Subsystem of AGORA2 Klebsiella oxytoca ERR2221348, a genome-scale metabolic model of Klebsiella oxytoca ERR2221348, version 2.01. It holds 191 reactions and 33 genes.
Reactions are grouped by the subsystem they have in other AGORA2 strains.

1. 1,3-propanediol dehydrogenase, reversible (13PPDHr), EC 1.1.1.202
   3-Hydroxypropanal + H+ + NADH ⇌ Propane-1,3-diol + NAD+  (cytoplasm)
   Genes: ERR2221348.contigs.RAST.CDS.354

2. 14-methyl-hexa-decanoyl-ACP[acyl-carrier-protein] transferase (AIHPDCOATA), EC 2.3.1.180
   14-methyl-hexa-decanoyl-ACP + CoA ⇌ acyl carrier protein + fa12coa,Anteiso-C17:0 CoA Anteisoheptadecanoyl-CoA  (cytoplasm)
   Genes: ERR2221348.contigs.RAST.CDS.4984 or ERR2221348.contigs.RAST.CDS.2343 or ERR2221348.contigs.RAST.CDS.4082 or ERR2221348.contigs.RAST.CDS.4977

3. 2-methylbutanoyl-CoA[acyl-carrier-protein] transferase (2MBCOATA), EC 2.3.1.180
   2-methylbutanoyl-CoA(4-) + acyl carrier protein ⇌ 2-methylbutanoyl-ACP,2-methylbutyryl-ACP + CoA  (cytoplasm)
   Genes: ERR2221348.contigs.RAST.CDS.4082 or ERR2221348.contigs.RAST.CDS.4984 or ERR2221348.contigs.RAST.CDS.2343 or ERR2221348.contigs.RAST.CDS.4977

4. 12-methyl-tetra-decanoyl-ACP[acyl-carrier-protein] transferase (AIPDCOATA), EC 2.3.1.180
   12-methyl-tetra-decanoyl-ACP + CoA ⇌ acyl carrier protein + fa4coa,Anteiso-C15:0 CoA Anteisopentadecanoyl-CoA  (cytoplasm)
   Genes: ERR2221348.contigs.RAST.CDS.4082 or ERR2221348.contigs.RAST.CDS.4984 or ERR2221348.contigs.RAST.CDS.2343 or ERR2221348.contigs.RAST.CDS.4977

5. 2-methylpropionyl-CoA[acyl-carrier-protein] transferase (IBCOATA), EC 2.3.1.180
   acyl carrier protein + isobutyryl-CoA(4-) ⇌ 2-methylpropionyl-ACP,isobutyryl-ACP + CoA  (cytoplasm)
   Genes: ERR2221348.contigs.RAST.CDS.4984 or ERR2221348.contigs.RAST.CDS.2343 or ERR2221348.contigs.RAST.CDS.4082 or ERR2221348.contigs.RAST.CDS.4977

6. 14-methyl-pentadecanoyl-ACP[acyl-carrier-protein] transferase (IHDCOATA), EC 2.3.1.180
   14-methyl-pentadecanoyl-ACP + CoA ⇌ acyl carrier protein + fa6coa,Iso-C16:0 CoA Isohexadecanoyl-CoA  (cytoplasm)
   Genes: ERR2221348.contigs.RAST.CDS.4977 or ERR2221348.contigs.RAST.CDS.2343 or ERR2221348.contigs.RAST.CDS.4984 or ERR2221348.contigs.RAST.CDS.4082

7. 15-methyl-hexa-decanoyl-ACP[acyl-carrier-protein] transferase (IHPDCOATA), EC 2.3.1.180
   15-methyl-hexa-decanoyl-ACP + CoA ⇌ acyl carrier protein + fa11coa, Iso-C17:0 CoA Isoheptadecanoyl-CoA  (cytoplasm)
   Genes: ERR2221348.contigs.RAST.CDS.4082 or ERR2221348.contigs.RAST.CDS.4984 or ERR2221348.contigs.RAST.CDS.2343 or ERR2221348.contigs.RAST.CDS.4977

8. 13-methyl-tetra-decanoyl-ACP[acyl-carrier-protein] transferase (IPDCOATA), EC 2.3.1.180
   13-methyl-tetra-decanoyl-ACP + CoA ⇌ acyl carrier protein + fa3coa,Iso-C15:0 CoA Isopentadecanoyl-CoA  (cytoplasm)
   Genes: ERR2221348.contigs.RAST.CDS.4977 or ERR2221348.contigs.RAST.CDS.2343 or ERR2221348.contigs.RAST.CDS.4984 or ERR2221348.contigs.RAST.CDS.4082

9. 12-methyl-tridecanoyl-ACP[acyl-carrier-protein] transferase (ITDCOATA), EC 2.3.1.180
   12-methyl-tridecanoyl-ACP + CoA ⇌ acyl carrier protein + fa1coa,Iso-C14:0 CoA Isotetradecanoyl-CoA  (cytoplasm)
   Genes: ERR2221348.contigs.RAST.CDS.4082 or ERR2221348.contigs.RAST.CDS.2343 or ERR2221348.contigs.RAST.CDS.4984 or ERR2221348.contigs.RAST.CDS.4977

10. 3-methylbutanoyl-CoA[acyl-carrier-protein] transferase (IVCOATA), EC 2.3.1.180
   acyl carrier protein + Isovaleryl-CoA ⇌ 3-methylbutanoyl-ACP,isovaleryl-ACP + CoA  (cytoplasm)
   Genes: ERR2221348.contigs.RAST.CDS.4977 or ERR2221348.contigs.RAST.CDS.4984 or ERR2221348.contigs.RAST.CDS.2343 or ERR2221348.contigs.RAST.CDS.4082

11. hexadecanoyl-ACP[acyl-carrier-protein] transferase (PMTCOATA), EC 2.3.1.180
   CoA + Palmitoyl-ACP (n-C16:0ACP) ⇌ acyl carrier protein + Palmitoyl-CoA (n-C16:0CoA)  (cytoplasm)
   Genes: ERR2221348.contigs.RAST.CDS.4977 or ERR2221348.contigs.RAST.CDS.4082 or ERR2221348.contigs.RAST.CDS.2343 or ERR2221348.contigs.RAST.CDS.4984

12. stearyl-ACP[acyl-carrier-protein] transferase (STCOATA), EC 2.3.1.180
   CoA + Octadecanoyl-ACP (n-C18:0ACP) ⇌ acyl carrier protein + Stearoyl-CoA (n-C18:0CoA)  (cytoplasm)
   Genes: ERR2221348.contigs.RAST.CDS.4977 or ERR2221348.contigs.RAST.CDS.2343 or ERR2221348.contigs.RAST.CDS.4984 or ERR2221348.contigs.RAST.CDS.4082

13. tetradecanoyl-ACP[acyl-carrier-protein] transferase (TDCOATA), EC 2.3.1.180
   CoA + Myristoyl-ACP (n-C14:0ACP) ⇌ acyl carrier protein + Tetradecanoyl-CoA (n-C14:0CoA)  (cytoplasm)
   Genes: ERR2221348.contigs.RAST.CDS.2343 or ERR2221348.contigs.RAST.CDS.4984 or ERR2221348.contigs.RAST.CDS.4082 or ERR2221348.contigs.RAST.CDS.4977

14. myristoyl-1-acylglycerol-3-phosphate O-acyltransferase (ACOAAGPAT140), EC 2.3.1.51
   1-tetradecanoyl-sn-glycerol 3-phosphate + Tetradecanoyl-CoA (n-C14:0CoA) → CoA + 1,2-ditetradecanoyl-sn-glycerol 3-phosphate  (cytoplasm)
   Genes: ERR2221348.contigs.RAST.CDS.3482

15. CDP-diacylglycerol synthetase (n-C14:0) (DASYN140), EC 2.7.7.41
   CTP + H+ + 1,2-ditetradecanoyl-sn-glycerol 3-phosphate → CDP-1,2-ditetradecanoylglycerol + Diphosphate  (cytoplasm)
   Genes: ERR2221348.contigs.RAST.CDS.3268

16. CDP-Diacylglycerol pyrophostatase (n-C14:0) (CDAPPA140), EC 3.6.1.26
   CDP-1,2-ditetradecanoylglycerol + H2O → CMP + 2 H+ + 1,2-ditetradecanoyl-sn-glycerol 3-phosphate  (cytoplasm)
   Genes: ERR2221348.contigs.RAST.CDS.1835

17. Phosphatidylglycerol synthase (n-C14:0) (PGSA140), EC 2.7.8.5
   CDP-1,2-ditetradecanoylglycerol + Glycerol 3-phosphate → CMP + H+ + Phosphatidylglycerophosphate (ditetradecanoyl, n-C14:0)  (cytoplasm)
   Genes: ERR2221348.contigs.RAST.CDS.3594

18. phosphatidylglycerol phosphate phosphatase (n-C14:0) (PGPP140), EC 3.1.3.27
   H2O + Phosphatidylglycerophosphate (ditetradecanoyl, n-C14:0) → Phosphatidylglycerol (ditetradecanoyl, n-C14:0) + phosphate  (cytoplasm)
   Genes: ERR2221348.contigs.RAST.CDS.5004 or ERR2221348.contigs.RAST.CDS.2753

19. myristoyl-cardiolipin synthase (CLPNS140), EC 2.7.8.-
   2 Phosphatidylglycerol (ditetradecanoyl, n-C14:0) ⇌ cardiolipin (tetratetradecanoyl, n-C14:0) + Glycerol  (cytoplasm)
   Genes: ERR2221348.contigs.RAST.CDS.611 or ERR2221348.contigs.RAST.CDS.3812

20. palmitoyl-cardiolipin synthase (CLPNS160), EC 2.7.8.-
   2 Phosphatidylglycerol (dihexadecanoyl, n-C16:0) ⇌ cardiolipin (tetrahexadecanoyl, n-C16:0) + Glycerol  (cytoplasm)
   Genes: ERR2221348.contigs.RAST.CDS.611 or ERR2221348.contigs.RAST.CDS.3812

21. stearoyl-cardiolipin synthase (CLPNS180), EC 2.7.8.-
   2 Phosphatidylglycerol (dioctadecanoyl, n-C18:0) ⇌ cardiolipin (tetraoctadecanoyl, n-C18:0) + Glycerol  (cytoplasm)
   Genes: ERR2221348.contigs.RAST.CDS.611 or ERR2221348.contigs.RAST.CDS.3812

22. anteisopentadecanoyl-cardiolipin synthase (CLPNSAI15), EC 2.7.8.-
   2 Phosphatidylglycerol (12-methyl-tetradecanoyl, anteiso-C15) ⇌ cardiolipin (12-methyl-tetradecanoyl, anteiso-C15) + Glycerol  (cytoplasm)
   Genes: ERR2221348.contigs.RAST.CDS.611 or ERR2221348.contigs.RAST.CDS.3812

23. anteisoheptadecanoyl-cardiolipin synthase (CLPNSAI17), EC 2.7.8.-
   2 Phosphatidylglycerol (14-methyl-hexadecanoyl, anteiso-C17) ⇌ cardiolipin (14-methyl-hexadecanoyl, anteiso-C17) + Glycerol  (cytoplasm)
   Genes: ERR2221348.contigs.RAST.CDS.3812 or ERR2221348.contigs.RAST.CDS.611

24. isotetradecanoyl-cardiolipin synthase (CLPNSI14), EC 2.7.8.-
   2 Phosphatidylglycerol (12-methyltridecanoyl, iso-C14) ⇌ cardiolipin (12-methyl-tridecanoyl, iso-C14) + Glycerol  (cytoplasm)
   Genes: ERR2221348.contigs.RAST.CDS.3812 or ERR2221348.contigs.RAST.CDS.611

25. isopentadecanoyl-cardiolipin synthase (CLPNSI15), EC 2.7.8.-
   2 Phosphatidylglycerol (13-methyltetradecanoyl, iso-C15) ⇌ cardiolipin (13-methyl-tetradecanoyl, iso-C15) + Glycerol  (cytoplasm)
   Genes: ERR2221348.contigs.RAST.CDS.611 or ERR2221348.contigs.RAST.CDS.3812

26. isohexadecanoyl-cardiolipin synthase (CLPNSI16), EC 2.7.8.-
   2 Phosphatidylglycerol (14-methylpentadecanoyl, iso-C16) ⇌ cardiolipin (14-methyl-pentadecanoyl, iso-C16) + Glycerol  (cytoplasm)
   Genes: ERR2221348.contigs.RAST.CDS.3812 or ERR2221348.contigs.RAST.CDS.611

27. isoheptadecanoyl-cardiolipin synthase (CLPNSI17), EC 2.7.8.-
   2 Phosphatidylglycerol (15-methyl-hexadecanoyl, iso-C17) ⇌ cardiolipin (15-methyl-hexadecanoyl, iso-C17) + Glycerol  (cytoplasm)
   Genes: ERR2221348.contigs.RAST.CDS.3812 or ERR2221348.contigs.RAST.CDS.611

28. Glycerol dehydrogenase (GLYCDx), EC 1.1.1.6
   Glycerol + NAD+ → glycerone + H+ + NADH  (cytoplasm)
   Genes: ERR2221348.contigs.RAST.CDS.2972 or ERR2221348.contigs.RAST.CDS.352 or ERR2221348.contigs.RAST.CDS.886

29. dihydroxyacetone kinase (DHAK), EC 2.7.1.29
   ATP + glycerone → ADP + Dihydroxyacetone phosphate + H+  (cytoplasm)
   Genes: ERR2221348.contigs.RAST.CDS.348

30. Alkaline Phosphatase (ALKP), EC 3.1.3.1
   Dihydroxyacetone phosphate + H2O → glycerone + phosphate  (cytoplasm)
   Genes: ERR2221348.contigs.RAST.CDS.5051

31. Glycerol-3-Phosphate Dehydrogenase (NAD) (G3PD1), EC 1.1.1.94
   Glycerol 3-phosphate + NAD+ ⇌ Dihydroxyacetone phosphate + H+ + NADH  (cytoplasm)
   Genes: ERR2221348.contigs.RAST.CDS.1782

32. Glycerol Kinase (GLYK), EC 2.7.1.30
   ATP + Glycerol → ADP + Glycerol 3-phosphate + H+  (cytoplasm)
   Genes: ERR2221348.contigs.RAST.CDS.1839

33. glycerol-3-phosphate acyltransferase (C12:0) (G3PAT120), EC 2.3.1.15
   Dodecanoyl-ACP (n-C12:0ACP) + Glycerol 3-phosphate → 1-acyl-sn-glycerol 3-phosphate(2-) + acyl carrier protein  (cytoplasm)
   Genes: ERR2221348.contigs.RAST.CDS.3025 or (ERR2221348.contigs.RAST.CDS.3455 and ERR2221348.contigs.RAST.CDS.2345)

34. 1-tetradecanoyl-sn-glycerol 3-phosphate O-acyltransferase (n-C12:0) (AGPAT120), EC 2.3.1.51
   1-acyl-sn-glycerol 3-phosphate(2-) + Dodecanoyl-ACP (n-C12:0ACP) → acyl carrier protein + 1,2-didodecanoyl-sn-glycerol 3-phosphate  (cytoplasm)
   Genes: ERR2221348.contigs.RAST.CDS.3482

35. CDP-diacylglycerol synthetase (n-C12:0) (DASYN120), EC 2.7.7.41
   CTP + H+ + 1,2-didodecanoyl-sn-glycerol 3-phosphate → CDP-1,2-didodecanoylglycerol + Diphosphate  (cytoplasm)
   Genes: ERR2221348.contigs.RAST.CDS.3268

36. CDP-Diacylglycerol pyrophostatase (n-C12:0) (CDAPPA120), EC 3.6.1.26
   CDP-1,2-didodecanoylglycerol + H2O → CMP + 2 H+ + 1,2-didodecanoyl-sn-glycerol 3-phosphate  (cytoplasm)
   Genes: ERR2221348.contigs.RAST.CDS.1835

37. Phosphatidylglycerol synthase (n-C12:0) (PGSA120), EC 2.7.8.5
   CDP-1,2-didodecanoylglycerol + Glycerol 3-phosphate → CMP + H+ + Phosphatidylglycerophosphate (didodecanoyl, n-C12:0)  (cytoplasm)
   Genes: ERR2221348.contigs.RAST.CDS.3594

38. phosphatidylglycerol phosphate phosphatase (n-C14:0) (PGPP120), EC 3.1.3.27
   H2O + Phosphatidylglycerophosphate (didodecanoyl, n-C12:0) → Phosphatidylglycerol (didodecanoyl, n-C12:0) + phosphate  (cytoplasm)
   Genes: ERR2221348.contigs.RAST.CDS.5004 or ERR2221348.contigs.RAST.CDS.2753

39. Phosphatidylserine syntase (n-C12:0) (PSSA120), EC 2.7.8.8
   CDP-1,2-didodecanoylglycerol + L-serine → CMP + H+ + phosphatidylserine (didodecanoyl, n-C12:0)  (cytoplasm)
   Genes: ERR2221348.contigs.RAST.CDS.2572

40. Phosphatidylserine decarboxylase (n-C12:0) (PSD120), EC 4.1.1.65
   H+ + phosphatidylserine (didodecanoyl, n-C12:0) → CO2 + phosphatidylethanolamine (didodecanoyl, n-C12:0)  (cytoplasm)
   Genes: ERR2221348.contigs.RAST.CDS.2075

41. Lysophospholipase L1 (2-acylglycerophosphotidate, n-C12:0) (LPLIPAL1A120), EC 3.1.1.5
   1-acyl-sn-glycerol 3-phosphate(2-) + H2O → laurate + Glycerol 3-phosphate + H+  (cytoplasm)
   Genes: ERR2221348.contigs.RAST.CDS.1101

42. glycerol-3-phosphate acyltransferase (C14:0) (G3PAT140), EC 2.3.1.15
   Glycerol 3-phosphate + Myristoyl-ACP (n-C14:0ACP) → 1-tetradecanoyl-sn-glycerol 3-phosphate + acyl carrier protein  (cytoplasm)
   Genes: ERR2221348.contigs.RAST.CDS.3025 or (ERR2221348.contigs.RAST.CDS.3455 and ERR2221348.contigs.RAST.CDS.2345)

43. 1-tetradecanoyl-sn-glycerol 3-phosphate O-acyltransferase (n-C14:0) (AGPAT140), EC 2.3.1.51
   1-tetradecanoyl-sn-glycerol 3-phosphate + Myristoyl-ACP (n-C14:0ACP) → acyl carrier protein + 1,2-ditetradecanoyl-sn-glycerol 3-phosphate  (cytoplasm)
   Genes: ERR2221348.contigs.RAST.CDS.3482

44. Lysophospholipase L1 (2-acylglycerophosphotidate, n-C14:0) (LPLIPAL1A140), EC 3.1.1.5
   1-tetradecanoyl-sn-glycerol 3-phosphate + H2O → Glycerol 3-phosphate + H+ + tetradecanoate (n-C14:0)  (cytoplasm)
   Genes: ERR2221348.contigs.RAST.CDS.1101

45. glycerol-3-phosphate acyltransferase (C14:1) (G3PAT141), EC 2.3.1.15
   Glycerol 3-phosphate + cis-tetradec-7-enoyl-[acyl-carrier protein] (n-C14:1) → 1-tetradec-7-enoyl-sn-glycerol 3-phosphate + acyl carrier protein  (cytoplasm)
   Genes: ERR2221348.contigs.RAST.CDS.3025 or (ERR2221348.contigs.RAST.CDS.2345 and ERR2221348.contigs.RAST.CDS.3455)

46. 1-tetradec-7-enoyl-sn-glycerol 3-phosphate O-acyltransferase (n-C14:1) (AGPAT141), EC 2.3.1.51
   1-tetradec-7-enoyl-sn-glycerol 3-phosphate + cis-tetradec-7-enoyl-[acyl-carrier protein] (n-C14:1) → acyl carrier protein + 1,2-ditetradec-7-enoyl-sn-glycerol 3-phosphate  (cytoplasm)
   Genes: ERR2221348.contigs.RAST.CDS.3482

47. CDP-diacylglycerol synthetase (n-C14:1) (DASYN141), EC 2.7.7.41
   CTP + H+ + 1,2-ditetradec-7-enoyl-sn-glycerol 3-phosphate → CDP-1,2-ditetradec-7-enoylglycerol + Diphosphate  (cytoplasm)
   Genes: ERR2221348.contigs.RAST.CDS.3268

48. CDP-Diacylglycerol pyrophostatase (n-C14:1) (CDAPPA141), EC 3.6.1.26
   CDP-1,2-ditetradec-7-enoylglycerol + H2O → CMP + 2 H+ + 1,2-ditetradec-7-enoyl-sn-glycerol 3-phosphate  (cytoplasm)
   Genes: ERR2221348.contigs.RAST.CDS.1835

49. Phosphatidylglycerol synthase (n-C14:1) (PGSA141), EC 2.7.8.5
   CDP-1,2-ditetradec-7-enoylglycerol + Glycerol 3-phosphate → CMP + H+ + Phosphatidylglycerophosphate (ditetradec-7-enoyl, n-C14:1)  (cytoplasm)
   Genes: ERR2221348.contigs.RAST.CDS.3594

50. phosphatidylglycerol phosphate phosphatase (n-C14:1) (PGPP141), EC 3.1.3.27
   H2O + Phosphatidylglycerophosphate (ditetradec-7-enoyl, n-C14:1) → Phosphatidylglycerol (ditetradec-7-enoyl, n-C14:1) + phosphate  (cytoplasm)
   Genes: ERR2221348.contigs.RAST.CDS.5004 or ERR2221348.contigs.RAST.CDS.2753

51. Phosphatidylserine syntase (n-C14:1) (PSSA141), EC 2.7.8.8
   CDP-1,2-ditetradec-7-enoylglycerol + L-serine → CMP + H+ + phosphatidylserine (ditetradec-7-enoyl, n-C14:1)  (cytoplasm)
   Genes: ERR2221348.contigs.RAST.CDS.2572

52. Phosphatidylserine decarboxylase (n-C14:1) (PSD141), EC 4.1.1.65
   H+ + phosphatidylserine (ditetradec-7-enoyl, n-C14:1) → CO2 + phosphatidylethanolamine (ditetradec-7-enoyl, n-C14:1)  (cytoplasm)
   Genes: ERR2221348.contigs.RAST.CDS.2075

53. Lysophospholipase L1 (2-acylglycerophosphotidate, n-C14:1) (LPLIPAL1A141), EC 3.1.1.5
   1-tetradec-7-enoyl-sn-glycerol 3-phosphate + H2O → Glycerol 3-phosphate + H+ + tetradecenoate (n-C14:1)  (cytoplasm)
   Genes: ERR2221348.contigs.RAST.CDS.1101

54. glycerol-3-phosphate acyltransferase (C16:0) (G3PAT160), EC 2.3.1.15
   Glycerol 3-phosphate + Palmitoyl-ACP (n-C16:0ACP) → 1-hexadecanoyl-sn-glycerol 3-phosphate + acyl carrier protein  (cytoplasm)
   Genes: ERR2221348.contigs.RAST.CDS.3025 or (ERR2221348.contigs.RAST.CDS.3455 and ERR2221348.contigs.RAST.CDS.2345)

55. palmitoyl-1-acylglycerol-3-phosphate O-acyltransferase (ACOAAGPAT160), EC 2.3.1.51
   1-hexadecanoyl-sn-glycerol 3-phosphate + Palmitoyl-CoA (n-C16:0CoA) → CoA + 1,2-dihexadecanoyl-sn-glycerol 3-phosphate  (cytoplasm)
   Genes: ERR2221348.contigs.RAST.CDS.3482

56. CDP-diacylglycerol synthetase (n-C16:0) (DASYN160), EC 2.7.7.41
   CTP + H+ + 1,2-dihexadecanoyl-sn-glycerol 3-phosphate → CDP-1,2-dihexadecanoylglycerol + Diphosphate  (cytoplasm)
   Genes: ERR2221348.contigs.RAST.CDS.3268

57. CDP-Diacylglycerol pyrophostatase (n-C16:0) (CDAPPA160), EC 3.6.1.26
   CDP-1,2-dihexadecanoylglycerol + H2O → CMP + 2 H+ + 1,2-dihexadecanoyl-sn-glycerol 3-phosphate  (cytoplasm)
   Genes: ERR2221348.contigs.RAST.CDS.1835

58. Phosphatidylglycerol synthase (n-C16:0) (PGSA160), EC 2.7.8.5
   CDP-1,2-dihexadecanoylglycerol + Glycerol 3-phosphate → CMP + H+ + Phosphatidylglycerophosphate (dihexadecanoyl, n-C16:0)  (cytoplasm)
   Genes: ERR2221348.contigs.RAST.CDS.3594

59. phosphatidylglycerol phosphate phosphatase (n-C16:0) (PGPP160), EC 3.1.3.27
   H2O + Phosphatidylglycerophosphate (dihexadecanoyl, n-C16:0) → Phosphatidylglycerol (dihexadecanoyl, n-C16:0) + phosphate  (cytoplasm)
   Genes: ERR2221348.contigs.RAST.CDS.5004 or ERR2221348.contigs.RAST.CDS.2753

60. Phosphatidylserine syntase (n-C16:0) (PSSA160), EC 2.7.8.8
   CDP-1,2-dihexadecanoylglycerol + L-serine → CMP + H+ + phosphatidylserine (dihexadecanoyl, n-C16:0)  (cytoplasm)
   Genes: ERR2221348.contigs.RAST.CDS.2572

61. Phosphatidylserine decarboxylase (n-C16:0) (PSD160), EC 4.1.1.65
   H+ + phosphatidylserine (dihexadecanoyl, n-C16:0) → CO2 + phosphatidylethanolamine (dihexadecanoyl, n-C16:0)  (cytoplasm)
   Genes: ERR2221348.contigs.RAST.CDS.2075

62. 1-hexadecanoyl-sn-glycerol 3-phosphate O-acyltransferase (n-C16:0) (AGPAT160), EC 2.3.1.51
   1-hexadecanoyl-sn-glycerol 3-phosphate + Palmitoyl-ACP (n-C16:0ACP) → acyl carrier protein + 1,2-dihexadecanoyl-sn-glycerol 3-phosphate  (cytoplasm)
   Genes: ERR2221348.contigs.RAST.CDS.3482

63. Lysophospholipase L1 (2-acylglycerophosphotidate, n-C16:0) (LPLIPAL1A160), EC 3.1.1.5
   1-hexadecanoyl-sn-glycerol 3-phosphate + H2O → Glycerol 3-phosphate + H+ + Hexadecanoate (n-C16:0)  (cytoplasm)
   Genes: ERR2221348.contigs.RAST.CDS.1101

64. glycerol-3-phosphate acyltransferase (C16:1) (G3PAT161), EC 2.3.1.15
   Glycerol 3-phosphate + cis-hexadec-9-enoyl-[acyl-carrier protein] (n-C16:1) → 1-hexadec-9-enoyl-sn-glycerol 3-phosphate + acyl carrier protein  (cytoplasm)
   Genes: ERR2221348.contigs.RAST.CDS.3025 or (ERR2221348.contigs.RAST.CDS.3455 and ERR2221348.contigs.RAST.CDS.2345)

65. 1-hexadec-7-enoyl-sn-glycerol 3-phosphate O-acyltransferase (n-C16:1) (AGPAT161), EC 2.3.1.51
   1-hexadec-9-enoyl-sn-glycerol 3-phosphate + cis-hexadec-9-enoyl-[acyl-carrier protein] (n-C16:1) → acyl carrier protein + 1,2-dihexadec-9-enoyl-sn-glycerol 3-phosphate  (cytoplasm)
   Genes: ERR2221348.contigs.RAST.CDS.3482

66. CDP-diacylglycerol synthetase (n-C16:1) (DASYN161), EC 2.7.7.41
   CTP + H+ + 1,2-dihexadec-9-enoyl-sn-glycerol 3-phosphate → CDP-1,2-dihexadec-9-enoylglycerol + Diphosphate  (cytoplasm)
   Genes: ERR2221348.contigs.RAST.CDS.3268

67. CDP-Diacylglycerol pyrophostatase (n-C16:1) (CDAPPA161), EC 3.6.1.26
   CDP-1,2-dihexadec-9-enoylglycerol + H2O → CMP + 2 H+ + 1,2-dihexadec-9-enoyl-sn-glycerol 3-phosphate  (cytoplasm)
   Genes: ERR2221348.contigs.RAST.CDS.1835

68. Phosphatidylglycerol synthase (n-C16:1) (PGSA161), EC 2.7.8.5
   CDP-1,2-dihexadec-9-enoylglycerol + Glycerol 3-phosphate → CMP + H+ + Phosphatidylglycerophosphate (dihexadec-9-enoyl, n-C16:1)  (cytoplasm)
   Genes: ERR2221348.contigs.RAST.CDS.3594

69. phosphatidylglycerol phosphate phosphatase (n-C16:1) (PGPP161), EC 3.1.3.27
   H2O + Phosphatidylglycerophosphate (dihexadec-9-enoyl, n-C16:1) → Phosphatidylglycerol (dihexadec-9-enoyl, n-C16:1) + phosphate  (cytoplasm)
   Genes: ERR2221348.contigs.RAST.CDS.5004 or ERR2221348.contigs.RAST.CDS.2753

70. Phosphatidylserine syntase (n-C16:1) (PSSA161), EC 2.7.8.8
   CDP-1,2-dihexadec-9-enoylglycerol + L-serine → CMP + H+ + phosphatidylserine (dihexadec-9-enoyl, n-C16:1)  (cytoplasm)
   Genes: ERR2221348.contigs.RAST.CDS.2572

71. Phosphatidylserine decarboxylase (n-C16:1) (PSD161), EC 4.1.1.65
   H+ + phosphatidylserine (dihexadec-9-enoyl, n-C16:1) → CO2 + phosphatidylethanolamine (dihexadec-9enoyl, n-C16:1)  (cytoplasm)
   Genes: ERR2221348.contigs.RAST.CDS.2075

72. Lysophospholipase L1 (2-acylglycerophosphotidate, n-C16:1) (LPLIPAL1A161), EC 3.1.1.5
   1-hexadec-9-enoyl-sn-glycerol 3-phosphate + H2O → Glycerol 3-phosphate + H+ + Hexadecenoate (n-C16:1)  (cytoplasm)
   Genes: ERR2221348.contigs.RAST.CDS.1101

73. glycerol-3-phosphate acyltransferase (C18:0) (G3PAT180), EC 2.3.1.15
   Glycerol 3-phosphate + Octadecanoyl-ACP (n-C18:0ACP) → 1-octadecanoyl-sn-glycerol 3-phosphate + acyl carrier protein  (cytoplasm)
   Genes: ERR2221348.contigs.RAST.CDS.3025 or (ERR2221348.contigs.RAST.CDS.3455 and ERR2221348.contigs.RAST.CDS.2345)

74. stearoyl-1-acylglycerol-3-phosphate O-acyltransferase (ACOAAGPAT180), EC 2.3.1.51
   1-octadecanoyl-sn-glycerol 3-phosphate + Stearoyl-CoA (n-C18:0CoA) → CoA + 1,2-dioctadecanoyl-sn-glycerol 3-phosphate  (cytoplasm)
   Genes: ERR2221348.contigs.RAST.CDS.3482

75. CDP-diacylglycerol synthetase (n-C18:0) (DASYN180), EC 2.7.7.41
   CTP + H+ + 1,2-dioctadecanoyl-sn-glycerol 3-phosphate → CDP-1,2-dioctadecanoylglycerol + Diphosphate  (cytoplasm)
   Genes: ERR2221348.contigs.RAST.CDS.3268

76. CDP-Diacylglycerol pyrophostatase (n-C18:0) (CDAPPA180), EC 3.6.1.26
   CDP-1,2-dioctadecanoylglycerol + H2O → CMP + 2 H+ + 1,2-dioctadecanoyl-sn-glycerol 3-phosphate  (cytoplasm)
   Genes: ERR2221348.contigs.RAST.CDS.1835

77. Phosphatidylglycerol synthase (n-C18:0) (PGSA180), EC 2.7.8.5
   CDP-1,2-dioctadecanoylglycerol + Glycerol 3-phosphate → CMP + H+ + Phosphatidylglycerophosphate (dioctadecanoyl, n-C18:0)  (cytoplasm)
   Genes: ERR2221348.contigs.RAST.CDS.3594

78. phosphatidylglycerol phosphate phosphatase (n-C18:0) (PGPP180), EC 3.1.3.27
   H2O + Phosphatidylglycerophosphate (dioctadecanoyl, n-C18:0) → Phosphatidylglycerol (dioctadecanoyl, n-C18:0) + phosphate  (cytoplasm)
   Genes: ERR2221348.contigs.RAST.CDS.5004 or ERR2221348.contigs.RAST.CDS.2753

79. Phosphatidylserine syntase (n-C18:0) (PSSA180), EC 2.7.8.8
   CDP-1,2-dioctadecanoylglycerol + L-serine → CMP + H+ + phosphatidylserine (dioctadecanoyl, n-C18:0)  (cytoplasm)
   Genes: ERR2221348.contigs.RAST.CDS.2572

80. Phosphatidylserine decarboxylase (n-C18:0) (PSD180), EC 4.1.1.65
   H+ + phosphatidylserine (dioctadecanoyl, n-C18:0) → CO2 + phosphatidylethanolamine (dioctadecanoyl, n-C18:0)  (cytoplasm)
   Genes: ERR2221348.contigs.RAST.CDS.2075

81. 1-octadecanoyl-sn-glycerol 3-phosphate O-acyltransferase (n-C18:0) (AGPAT180), EC 2.3.1.51
   1-octadecanoyl-sn-glycerol 3-phosphate + Octadecanoyl-ACP (n-C18:0ACP) → acyl carrier protein + 1,2-dioctadecanoyl-sn-glycerol 3-phosphate  (cytoplasm)
   Genes: ERR2221348.contigs.RAST.CDS.3482

82. Lysophospholipase L1 (2-acylglycerophosphotidate, n-C18:0) (LPLIPAL1A180), EC 3.1.1.5
   1-octadecanoyl-sn-glycerol 3-phosphate + H2O → Glycerol 3-phosphate + H+ + octadecanoate (n-C18:0)  (cytoplasm)
   Genes: ERR2221348.contigs.RAST.CDS.1101

83. glycerol-3-phosphate acyltransferase (C18:1) (G3PAT181), EC 2.3.1.15
   Glycerol 3-phosphate + cis-octadec-11-enoyl-[acyl-carrier protein] (n-C18:1) → 1-octadec-11-enoyl-sn-glycerol 3-phosphate + acyl carrier protein  (cytoplasm)
   Genes: ERR2221348.contigs.RAST.CDS.3025 or (ERR2221348.contigs.RAST.CDS.3455 and ERR2221348.contigs.RAST.CDS.2345)

84. 1-octadec-7-enoyl-sn-glycerol 3-phosphate O-acyltransferase (n-C18:1) (AGPAT181), EC 2.3.1.51
   1-octadec-11-enoyl-sn-glycerol 3-phosphate + cis-octadec-11-enoyl-[acyl-carrier protein] (n-C18:1) → acyl carrier protein + 1,2-dioctadec-11-enoyl-sn-glycerol 3-phosphate  (cytoplasm)
   Genes: ERR2221348.contigs.RAST.CDS.3482

85. CDP-diacylglycerol synthetase (n-C18:1) (DASYN181), EC 2.7.7.41
   CTP + H+ + 1,2-dioctadec-11-enoyl-sn-glycerol 3-phosphate → CDP-1,2-dioctadec-11-enoylglycerol + Diphosphate  (cytoplasm)
   Genes: ERR2221348.contigs.RAST.CDS.3268

86. CDP-Diacylglycerol pyrophostatase (n-C18:1) (CDAPPA181), EC 3.6.1.26
   CDP-1,2-dioctadec-11-enoylglycerol + H2O → CMP + 2 H+ + 1,2-dioctadec-11-enoyl-sn-glycerol 3-phosphate  (cytoplasm)
   Genes: ERR2221348.contigs.RAST.CDS.1835

87. Phosphatidylglycerol synthase (n-C18:1) (PGSA181), EC 2.7.8.5
   CDP-1,2-dioctadec-11-enoylglycerol + Glycerol 3-phosphate → CMP + H+ + Phosphatidylglycerophosphate (dioctadec-11-enoyl, n-C18:1)  (cytoplasm)
   Genes: ERR2221348.contigs.RAST.CDS.3594

88. phosphatidylglycerol phosphate phosphatase (n-C18:1) (PGPP181), EC 3.1.3.27
   H2O + Phosphatidylglycerophosphate (dioctadec-11-enoyl, n-C18:1) → Phosphatidylglycerol (dioctadec-11-enoyl, n-C18:1) + phosphate  (cytoplasm)
   Genes: ERR2221348.contigs.RAST.CDS.5004 or ERR2221348.contigs.RAST.CDS.2753

89. Phosphatidylserine syntase (n-C18:1) (PSSA181), EC 2.7.8.8
   CDP-1,2-dioctadec-11-enoylglycerol + L-serine → CMP + H+ + phosphatidylserine (dioctadec-11-enoyl, n-C18:1)  (cytoplasm)
   Genes: ERR2221348.contigs.RAST.CDS.2572

90. Phosphatidylserine decarboxylase (n-C18:1) (PSD181), EC 4.1.1.65
   H+ + phosphatidylserine (dioctadec-11-enoyl, n-C18:1) → CO2 + phosphatidylethanolamine (dioctadec-11-enoyl, n-C18:1)  (cytoplasm)
   Genes: ERR2221348.contigs.RAST.CDS.2075

91. Lysophospholipase L1 (2-acylglycerophosphotidate, n-C18:1) (LPLIPAL1A181), EC 3.1.1.5
   1-octadec-11-enoyl-sn-glycerol 3-phosphate + H2O → Glycerol 3-phosphate + H+ + octadecenoate (n-C18:1)  (cytoplasm)
   Genes: ERR2221348.contigs.RAST.CDS.1101

92. anteisopentadecanoyl-glycerol-3-phosphate O-acyltransferase (G3PATAI15), EC 2.3.1.15
   fa4coa,Anteiso-C15:0 CoA Anteisopentadecanoyl-CoA + Glycerol 3-phosphate + H+ → 1-anteisopentadecanoyl-sn-glycerol 3-phosphate (12-methyl-tetradecanoyl, anteiso-C15) + CoA  (cytoplasm)
   Genes: ERR2221348.contigs.RAST.CDS.3025 or (ERR2221348.contigs.RAST.CDS.3455 and ERR2221348.contigs.RAST.CDS.2345)

93. anteisopentadecanoyl-1-acylglycerol-3-phosphate O-acyltransferase (ACOAAGPATAI15), EC 2.3.1.51
   1-anteisopentadecanoyl-sn-glycerol 3-phosphate (12-methyl-tetradecanoyl, anteiso-C15) + fa4coa,Anteiso-C15:0 CoA Anteisopentadecanoyl-CoA → CoA + H+ + 1,2-dianteisopentadecanoyl-sn-glycerol 3-phosphate (12-methyl-tetradecanoyl, anteiso-C15)  (cytoplasm)
   Genes: ERR2221348.contigs.RAST.CDS.3482

94. anteisopentadecanoyl-phosphatidate cytidylyltransferase (DASYNAI15), EC 2.7.7.41
   CTP + H+ + 1,2-dianteisopentadecanoyl-sn-glycerol 3-phosphate (12-methyl-tetradecanoyl, anteiso-C15) → CDP-1,2-dianteisopentadecanoylglycerol (12-methyl-tetradecanoyl, anteiso-C15) + Diphosphate  (cytoplasm)
   Genes: ERR2221348.contigs.RAST.CDS.3268

95. anteisopentadecanoyl-CDPdiacylglycerolsn-glycerol-3-phosphate 3-phosphatidyltransferase (PGSAAI15), EC 2.7.8.5
   CDP-1,2-dianteisopentadecanoylglycerol (12-methyl-tetradecanoyl, anteiso-C15) + Glycerol 3-phosphate → CMP + H+ + Phosphatidylglycerophosphate (12-methyl-tetradecanoyl, anteiso-C15)  (cytoplasm)
   Genes: ERR2221348.contigs.RAST.CDS.3594

96. anteisopentadecanoyl-Phosphatidylglycerophosphate phosphohydrolase (PGPPAI15), EC 3.1.3.27
   H2O + Phosphatidylglycerophosphate (12-methyl-tetradecanoyl, anteiso-C15) → Phosphatidylglycerol (12-methyl-tetradecanoyl, anteiso-C15) + phosphate  (cytoplasm)
   Genes: ERR2221348.contigs.RAST.CDS.5004 or ERR2221348.contigs.RAST.CDS.2753

97. anteisopentadecanoyl-CDPdiacylglycerol-serine O-phosphatidyltransferase (PSSAAI15), EC 2.7.8.8
   CDP-1,2-dianteisopentadecanoylglycerol (12-methyl-tetradecanoyl, anteiso-C15) + L-serine → CMP + H+ + Phosphatidylserine (12-methyl-tetradecanoyl, anteiso-C15)  (cytoplasm)
   Genes: ERR2221348.contigs.RAST.CDS.2572

98. anteisopentadecanoyl-phosphatidylserine decarboxylase (PSDAI15), EC 4.1.1.65
   H+ + Phosphatidylserine (12-methyl-tetradecanoyl, anteiso-C15) → CO2 + Phosphatidylethanolamine (12-methyl-tetradecanoyl, anteiso-C15)  (cytoplasm)
   Genes: ERR2221348.contigs.RAST.CDS.2075